A KEGG organism pathway
Organism: Streptococcus oralis (Prokaryotes > Bacteria > Bacilli > Streptococcus)
Genes are placed on KEGG's reference pathway by orthology. The organism may not use every step.

[Reaction sequence 1 (genes listed for only part of it)]
1. D-Ribulose 5-phosphate + Formaldehyde => D-arabino-Hex-3-ulose 6-phosphate. Reaction R05338. No gene is listed for this step.
2. D-arabino-Hex-3-ulose 6-phosphate => D-Fructose 6-phosphate. Reaction R05339. No gene is listed for this step.
3. D-Fructose 6-phosphate => D-Fructose 1,6-bisphosphate. ATP + D-Fructose 6-phosphate <=> ADP + D-Fructose 1,6-bisphosphate (R00756, EC 2.7.1.11). Catalysed by 6-phosphofructokinase 1: pfkA (SOR_1149).
4. D-Fructose 1,6-bisphosphate <=> D-Glyceraldehyde 3-phosphate. D-Fructose 1,6-bisphosphate <=> Glycerone phosphate + D-Glyceraldehyde 3-phosphate (R01068, EC 4.1.2.13). Catalysed by fructose-bisphosphate aldolase, class II: fba (SOR_1434).

[Further reactions]
  Glycine => L-Serine. 5,10-Methylenetetrahydrofolate + Glycine + H2O <=> Tetrahydrofolate + L-Serine (R00945, EC 2.1.2.1). Catalysed by glycine hydroxymethyltransferase: glyA (SOR_1051).
  2-Phospho-D-glycerate <=> Phosphoenolpyruvate. 2-Phospho-D-glycerate <=> Phosphoenolpyruvate + H2O (R00658, EC 4.2.1.11). Catalysed by enolase 1/2/3: SOR_0968.
  Phosphoenolpyruvate => Oxaloacetate. Orthophosphate + Oxaloacetate <=> H2O + Phosphoenolpyruvate + CO2 (R00345, EC 4.1.1.31). Catalysed by phosphoenolpyruvate carboxylase: ppc (SOR_1165).
  Acetate <=> Acetyl phosphate. ATP + Acetate <=> ADP + Acetyl phosphate (R00315, EC 2.7.2.1). Catalysed by acetate kinase: ackA (SOR_0178).
  Acetyl phosphate <=> Acetyl-CoA. Acetyl-CoA + Orthophosphate <=> CoA + Acetyl phosphate (R00230, EC 2.3.1.8). Catalysed by phosphate acetyltransferase: pta (SOR_0946).
  O-Phospho-L-serine => L-Serine. O-Phospho-L-serine + H2O <=> L-Serine + Orthophosphate (R00582, EC 3.1.3.3). Catalysed by phosphoserine phosphatase: serB (SOR_0965).
  L-Serine => 5,10-Methylenetetrahydromethanopterin. L-Serine + 5,6,7,8-Tetrahydromethanopterin <=> 5,10-Methylenetetrahydromethanopterin + Glycine + H2O (R09099, EC 2.1.2.1). Catalysed by glycine hydroxymethyltransferase: glyA.
  2-Phospho-D-glycerate <=> 3-Phospho-D-glycerate (R01518, EC 5.4.2.11). Catalysed by 2,3-bisphosphoglycerate-dependent phosphoglycerate mutase: SOR_0591.

Name of this pathway: Methane metabolism - Streptococcus oralis
KEGG pathway sor00680
Class: Metabolism > Energy metabolism
